Peptidoglycan biosynthesis in Salinimonas sediminis

Class: Cell wall biogenesis. Proteins placed by automatic annotation (unreviewed entries).

Member: D-alanine--D-alanine ligase (EC 6.3.2.4). Genes: ddl (D0Y50_14695, A0A346NPN3)
  2 D-alanine + ATP = D-alanyl-D-alanine + ADP + phosphate + H(+) [RHEA:11224]
Member: UDP-N-acetylmuramate dehydrogenase (EC 1.3.1.98). Genes: murB (D0Y50_16560, A0A346NSQ8)
  UDP-N-acetyl-alpha-D-muramate + NADP(+) = UDP-N-acetyl-3-O-(1-carboxyvinyl)-alpha-D-glucosamine + NADPH + H(+) [RHEA:12248]
Member: UDP-N-acetylmuramoyl-L-alanine--D-glutamate ligase (EC 6.3.2.9). Genes: murD (D0Y50_14715, A0A346NPN7)
  UDP-N-acetyl-alpha-D-muramoyl-L-alanine + D-glutamate + ATP = UDP-N-acetyl-alpha-D-muramoyl-L-alanyl-D-glutamate + ADP + phosphate + H(+) [RHEA:16429]
Member: UDP-N-acetylglucosamine 1-carboxyvinyltransferase (EC 2.5.1.7). Genes: murA (D0Y50_03305, A0A346NIX3)
  phosphoenolpyruvate + UDP-N-acetyl-alpha-D-glucosamine = UDP-N-acetyl-3-O-(1-carboxyvinyl)-alpha-D-glucosamine + phosphate [RHEA:18681]
Member: UDP-N-acetylmuramate--L-alanine ligase (EC 6.3.2.8). Genes: murC (D0Y50_14700, A0A346NPN4)
  UDP-N-acetyl-alpha-D-muramate + L-alanine + ATP = UDP-N-acetyl-alpha-D-muramoyl-L-alanine + ADP + phosphate + H(+) [RHEA:23372]
Member: peptidoglycan glycosyltransferase (EC 2.4.99.28). Genes: mrcB (D0Y50_01520, A0A346NI07), D0Y50_01735 (A0A346NI46), rodA (D0Y50_08595, A0A346NLL1), ftsW (D0Y50_14710, A0A346NPN6)
  [GlcNAc-(1->4)-Mur2Ac(oyl-L-Ala-gamma-D-Glu-L-Lys-D-Ala-D-Ala)](n)-di-trans,octa-cis-undecaprenyl diphosphate + beta-D-GlcNAc-(1->4)-Mur2Ac(oyl-L-Ala-gamma-D-Glu-L-Lys-D-Ala-D-Ala)-di-trans,octa-cis-undecaprenyl diphosphate = [GlcNAc-(1->4)-Mur2Ac(oyl-L-Ala-gamma-D-Glu-L-Lys-D-Ala-D-Ala)](n+1)-di-trans,octa-cis-undecaprenyl diphosphate + di-trans,octa-cis-undecaprenyl diphosphate + H(+) [RHEA:23708]
Member: UDP-N-acetylmuramoyl-tripeptide--D-alanyl-D-alanine ligase (EC 6.3.2.10). Genes: murF (D0Y50_14725, A0A346NPN9)
  D-alanyl-D-alanine + UDP-N-acetyl-alpha-D-muramoyl-L-alanyl-gamma-D-glutamyl-meso-2,6-diaminopimelate + ATP = UDP-N-acetyl-alpha-D-muramoyl-L-alanyl-gamma-D-glutamyl-meso-2,6-diaminopimeloyl-D-alanyl-D-alanine + ADP + phosphate + H(+) [RHEA:28374]
Member: phospho-N-acetylmuramoyl-pentapeptide-transferase (EC 2.7.8.13). Genes: mraY (D0Y50_14720, A0A346NPN8)
  UDP-N-acetyl-alpha-D-muramoyl-L-alanyl-gamma-D-glutamyl-meso-2,6-diaminopimeloyl-D-alanyl-D-alanine + di-trans,octa-cis-undecaprenyl phosphate = di-trans,octa-cis-undecaprenyl diphospho-N-acetyl-alpha-D-muramoyl-L-alanyl-D-glutamyl-meso-2,6-diaminopimeloyl-D-alanyl-D-alanine + UMP [RHEA:28386]
Member: undecaprenyldiphospho-muramoylpentapeptide beta-N-acetylglucosaminyltransferase (EC 2.4.1.227). Genes: murG (D0Y50_14705, A0A346NPN5)
  di-trans,octa-cis-undecaprenyl diphospho-N-acetyl-alpha-D-muramoyl-L-alanyl-D-glutamyl-meso-2,6-diaminopimeloyl-D-alanyl-D-alanine + UDP-N-acetyl-alpha-D-glucosamine = di-trans,octa-cis-undecaprenyl diphospho-[N-acetyl-alpha-D-glucosaminyl-(1->4)]-N-acetyl-alpha-D-muramoyl-L-alanyl-D-glutamyl-meso-2,6-diaminopimeloyl-D-alanyl-D-alanine + UDP + H(+) [RHEA:31227]
Other members. Genes: D0Y50_08585 (A0A346NLK9), mrdA (D0Y50_08600, A0A346NLL2), murJ (D0Y50_13245, A0A346NNX2), murE (D0Y50_14730, A0A346NPP0), ftsI (D0Y50_14735, A0A346NPP1)
